DTTP biosynthesis in Inhella crocodyli

Class: Pyrimidine metabolism. Proteins placed by automatic annotation (unreviewed entries).

Member: thymidylate synthase (EC 2.1.1.45). Genes: thyA (EOD73_02345, A0A437LR44)
  dUMP + (6R)-5,10-methylene-5,6,7,8-tetrahydrofolate = 7,8-dihydrofolate + dTMP [RHEA:12104]
